A KEGG organism pathway
Organism: Saccharothrix espanaensis (Prokaryotes > Bacteria > Actinomycetota > Saccharothrix)
The steps and any description are KEGG's general ones. This genome's genes are matched to them by orthology.

Reactions
Propanoyl-CoA <=> Propenoyl-CoA. Propanoyl-CoA + Oxygen <=> Propenoyl-CoA + Hydrogen peroxide (R12356, EC 1.3.3.6). Catalysed by acyl-CoA oxidase: BN6_30630.
Propenoyl-CoA <=> 3-Hydroxypropionyl-CoA. 3-Hydroxypropionyl-CoA <=> Propenoyl-CoA + H2O (R03045, EC 4.2.1.17). Catalysed by enoyl-CoA hydratase: echA14 (BN6_80150), echA17 (BN6_72690); 3-hydroxyacyl-CoA dehydrogenase / enoyl-CoA hydratase / 3-hydroxybutyryl-CoA epimerase: BN6_67950.
3-Oxopropanoate => Acetyl-CoA. 3-Oxopropanoate + CoA + NAD+ <=> Acetyl-CoA + CO2 + NADH + H+ (R00705, EC 1.2.1.18, 1.2.1.27). Catalysed by malonate-semialdehyde dehydrogenase (acetylating) / methylmalonate-semialdehyde dehydrogenase: iolA1-1 (BN6_10840), iolA2 (BN6_30480), iolA1-2 (BN6_46790).
3-Oxopropanoate => Acetyl-CoA. 3-Oxopropanoate + CoA + NADP+ <=> Acetyl-CoA + CO2 + NADPH + H+ (R00706, EC 1.2.1.18). Catalysed by malonate-semialdehyde dehydrogenase (acetylating) / methylmalonate-semialdehyde dehydrogenase: iolA1-1, iolA2, iolA1-2.
beta-Alanine <=> 3-Oxopropanoate. beta-Alanine + 2-Oxoglutarate <=> 3-Oxopropanoate + L-Glutamate (R00908, EC 2.6.1.19). Catalysed by 4-aminobutyrate aminotransferase: BN6_30470; 4-aminobutyrate aminotransferase / (S)-3-amino-2-methylpropionate transaminase / 5-aminovalerate transaminase: gabT (BN6_61600).
beta-Alanine => Pantothenate. ATP + (R)-Pantoate + beta-Alanine <=> AMP + Diphosphate + Pantothenate (R02473, EC 6.3.2.1). Catalysed by pantoate--beta-alanine ligase: panC (BN6_03640).
L-Aspartate => beta-Alanine. L-Aspartate <=> beta-Alanine + CO2 (R00489, EC 4.1.1.11, 4.1.1.15). Catalysed by aspartate 1-decarboxylase: panD (BN6_03650), sam29 (BN6_58900); glutamate decarboxylase: gadA (BN6_37020).
5,6-Dihydrouracil <=> 3-Ureidopropionate. 5,6-Dihydrouracil + H2O <=> 3-Ureidopropionate (R02269, EC 3.5.2.2). Catalysed by dihydropyrimidinase: hyuA (BN6_30400).
3-Ureidopropionate <=> beta-Alanine. 3-Ureidopropionate + H2O <=> beta-Alanine + CO2 + Ammonia (R00905, EC 3.5.1.6). Catalysed by beta-ureidopropionase: BN6_30410; beta-ureidopropionase / N-carbamoyl-L-amino-acid hydrolase: BN6_75380.
3-Aminopropanal => beta-Alanine. 3-Aminopropanal + NAD+ + H2O <=> beta-Alanine + NADH + H+ (R00904, EC 1.2.1.3). Catalysed by aldehyde dehydrogenase (NAD+): BN6_13450, dhaS3 (BN6_77230).
4-Aminobutyraldehyde => 4-Aminobutanoate. 4-Aminobutyraldehyde + NAD+ + H2O <=> 4-Aminobutanoate + NADH + H+ (R02549, EC 1.2.1.3). Catalysed by aldehyde dehydrogenase (NAD+): BN6_13450, dhaS3.
1,3-Diaminopropane => 3-Aminopropanal. 1,3-Diaminopropane + Oxygen + H2O <=> 3-Aminopropanal + Ammonia + Hydrogen peroxide (R03139, EC 1.4.3.21). Catalysed by primary-amine oxidase: BN6_34440.

This pathway is beta-Alanine metabolism - Saccharothrix espanaensis.
KEGG pathway sesp00410
Class: Metabolism > Metabolism of other amino acids
